Lipids in Spongiibacter tropicus DSM 19543
Subsystem of EMBL GEMs Spongiibacter tropicus DSM 19543, a genome-scale metabolic model of Spongiibacter tropicus DSM 19543. It holds 5 reactions and 3 genes.
The model file names no subsystems; reactions are grouped by the subsystem or pathway that their identifiers have in BiGG, VMH, KEGG or MetaCyc, so a group may be only a fragment of its pathway.

- Acetyl-CoA + Decanoyl CoA <-> 3-Oxododecanoyl-CoA + Coenzyme A in the cytosol. Acetyl CoA C acyltransferase  decanoyl CoA (EC 2.3.1.16), encoded by G411_RS0101060.
- Acetyl-CoA + Dodecanoyl CoA n C120CoA <-> 3-Oxotetradecanoyl-CoA + Coenzyme A in the cytosol. Acetyl CoA C acyltransferase  dodecanoyl CoA, encoded by G411_RS0101060.
- O2 + 2 2-Methylbutanoyl-CoA -> 2 H2O + 2 Trans-2-Methylbut-2-enoyl-CoA in the cytosol. Acyl CoA dehydrogenase  2 methylbutnoyl CoA (EC 1.3.99.2), encoded by G411_RS0101110.
- Nicotinamide adenine dinucleotide + Decanoyl CoA <-> Trans-Dec-2-enoyl-CoA + H+ + Nicotinamide adenine dinucleotide - reduced in the cytosol. Acyl CoA dehydrogenase  decanoyl CoA (EC 1.1.1, 1.3.99.3), encoded by G411_RS0101110 or G411_RS0106595.
- Nicotinamide adenine dinucleotide + Dodecanoyl CoA n C120CoA <-> H+ + Nicotinamide adenine dinucleotide - reduced + Trans Dodec 2 enoyl CoA in the cytosol. Acyl CoA dehydrogenase  dodecanoyl CoA, encoded by G411_RS0101110 or G411_RS0106595.